Carbohydrate-active enzymes of one genome, by CAZy family (locus or protein name [GenBank protein]).
Glycoside Hydrolases (GH) in 108 proteins; GlycosylTransferases (GT) in 61 proteins; Polysaccharide Lyases (PL) in 4 proteins; Carbohydrate Esterases (CE) in 6 proteins; Auxiliary Activitys (AA) in 2 proteins; Carbohydrate-Binding Modules (CBM) in 34 proteins

GH1
  LZC94_03395 [WXB16325.1]
GH2
  LZC94_48430 [WXB15632.1]
  LZC94_01475 [WXB15950.1]
  LZC94_13510 [WXB18267.1]
  LZC94_01435 [WXB15942.1]
  LZC94_02880 [WXB16225.1]
GH2+CBM42+CBM42
  LZC94_13555 [WXB18276.1]
GH3
  LZC94_37390 [WXB13505.1]
  LZC94_00375 [WXB15733.1]
  LZC94_17770 (NagZ) [WXB19074.1]
  LZC94_06760 [WXB16968.1]
GH3+CBM6
  LZC94_28450 [WXB11777.1]
GH5
  LZC94_41290 [WXB14247.1]
  LZC94_30015 [WXB12078.1]
GH12
  LZC94_44235 [WXB14815.1]
GH13
  LZC94_01615 (fragment) [WXB15977.1]
  LZC94_23325 (TreS) [WXB20137.1]
  LZC94_29895 (TreZ) [WXB12055.1]
  LZC94_44180 [WXB14804.1]
  LZC94_11100 [WXB17798.1]
  LZC94_43975 [WXB14766.1]
  LZC94_27670 [WXB11629.1]
  LZC94_45160 [WXB14997.1]
GH16
  LZC94_09665 [WXB17532.1]
  LZC94_45000 [WXB14966.1]
GH16+CBM13
  LZC94_45190 [WXB15003.1]
GH18
  LZC94_32255 [WXB12507.1]
  LZC94_00255 [WXB15709.1]
  LZC94_45755 [WXB15113.1]
  LZC94_01040 [WXB15865.1]
  LZC94_10070 [WXB17606.1]
  LZC94_29020 [WXB11886.1]
  LZC94_45035 [WXB14972.1]
GH18+CBM16
  LZC94_40080 [WXB14017.1]
GH19
  LZC94_19570 [WXB19417.1]
GH20
  LZC94_07515 [WXB17115.1]
  LZC94_00840 [WXB15825.1]
GH23
  LZC94_38680 [WXB13749.1]
  LZC94_40700 [WXB20310.1]
  LZC94_03650 [WXB16376.1]
GH23+CBM50
  LZC94_32310 [WXB12518.1]
GH23+CBM50+CBM50+CBM50
  LZC94_38115 [WXB13639.1]
GH25
  LZC94_31045 [WXB12273.1]
GH27+CBM51
  LZC94_15380 [WXB18609.1]
GH28
  LZC94_45305 [WXB15025.1]
  LZC94_12205 [WXB18011.1]
GH29+CBM32
  LZC94_32500 [WXB12556.1]
GH30+CBM13
  LZC94_48425 [WXB15631.1]
GH31
  LZC94_27700 [WXB11635.1]
  LZC94_44975 [WXB20324.1]
  LZC94_09425 [WXB17485.1]
GH35
  LZC94_42555 [WXB14495.1]
  LZC94_09420 [WXB17484.1]
GH43
  LZC94_21330 [WXB19754.1]
GH57
  LZC94_47805 [WXB15515.1]
GH64
  LZC94_32105 (fragment) [WXB12480.1]
GH65
  LZC94_36575 [WXB13346.1]
GH71
  LZC94_01645 [WXB15983.1]
GH75
  LZC94_15185 [WXB18571.1]
GH76
  LZC94_14530 [WXB18446.1]
GH77
  LZC94_09290 [WXB17460.1]
  LZC94_23330 (MalQ) [WXB20138.1]
  LZC94_44175 [WXB14803.1]
GH87+CBM32
  LZC94_27800 [WXB11655.1]
GH88
  LZC94_45710 [WXB15104.1]
  LZC94_10555 [WXB17690.1]
GH92
  LZC94_44285 (fragment) [WXB14825.1]
  LZC94_16535 [WXB18832.1]
  LZC94_30345 [WXB12141.1]
  LZC94_03800 [WXB16406.1]
GH92+CBM32+CBM13
  LZC94_00425 [WXB15743.1]
GH94
  LZC94_37080 [WXB13446.1]
GH95
  LZC94_00815 [WXB15820.1]
  LZC94_14960 [WXB18528.1]
GH97
  LZC94_39930 [WXB13987.1]
GH104
  LZC94_22565 [WXB19994.1]
GH105
  LZC94_45300 [WXB15024.1]
GH113
  LZC94_42130 [WXB14412.1]
GH114
  LZC94_26270 [WXB11364.1]
GH128
  LZC94_44585 (fragment) [WXB14885.1]
GH166+CE21
  LZC94_36955 [WXB13421.1]
GH171
  LZC94_34320 [WXB12913.1]
  LZC94_04715 [WXB16582.1]
GH172
  LZC94_17185 [WXB18958.1]
  LZC94_17190 [WXB18959.1]
GH176
  LZC94_01270 [WXB15910.1]
GH183
  LZC94_13585 [WXB18281.1]
GH184
  LZC94_12120 [WXB17994.1]
  LZC94_01970 [WXB16047.1]
GHnc
  LZC94_45995 [WXB15159.1]
  LZC94_08140 [WXB17238.1]
  LZC94_05610 [WXB16752.1]
  LZC94_24490 [WXB11032.1]
GT1
  LZC94_16225 [WXB18771.1]
  LZC94_11445 [WXB17866.1]
  LZC94_34470 (fragment) [WXB12943.1]
  LZC94_37640 [WXB13555.1]
  LZC94_22245 [WXB19931.1]
GT2
  LZC94_39030 [WXB13816.1]
  LZC94_11940 [WXB17962.1]
  LZC94_26385 [WXB11386.1]
  LZC94_42100 [WXB14406.1]
  LZC94_26720 (fragment) [WXB11446.1]
  LZC94_29755 [WXB12027.1]
  LZC94_26810 [WXB11464.1]
  LZC94_06630 [WXB16943.1]
  LZC94_47365 [WXB15429.1]
  LZC94_16170 [WXB18760.1]
  LZC94_41920 [WXB14372.1]
  LZC94_22720 [WXB20025.1]
  LZC94_28150 [WXB11718.1]
  LZC94_41910 [WXB14370.1]
  LZC94_26760 [WXB11454.1]
  LZC94_09225 [WXB17448.1]
  LZC94_41980 [WXB14384.1]
GT2+GT2
  LZC94_20635 (fragment) [WXB19621.1]
GT4
  LZC94_18840 [WXB19277.1]
  LZC94_05830 (fragment) [WXB16794.1]
  LZC94_08450 [WXB17300.1]
  LZC94_18815 [WXB19272.1]
  LZC94_06775 [WXB16971.1]
  LZC94_11905 [WXB17955.1]
  LZC94_28035 [WXB11696.1]
  LZC94_27990 [WXB11687.1]
  LZC94_01265 [WXB15909.1]
  LZC94_28030 [WXB11695.1]
  LZC94_13595 [WXB18283.1]
  LZC94_06640 [WXB16945.1]
  LZC94_18845 [WXB19278.1]
  LZC94_28055 [WXB11700.1]
  LZC94_43135 [WXB14607.1]
  LZC94_36925 (PelF) [WXB13415.1]
  LZC94_06780 [WXB16972.1]
  LZC94_28065 [WXB11702.1]
  LZC94_18790 [WXB19267.1]
GT5
  LZC94_33590 [WXB12771.1]
  LZC94_25545 (GlgA) [WXB11225.1]
GT19
  LZC94_22375 (LpxB) [WXB19956.1]
GT20
  LZC94_42665 [WXB14516.1]
  LZC94_35850 [WXB13206.1]
GT21
  LZC94_25040 [WXB11133.1]
GT22
  LZC94_08495 [WXB17308.1]
GT28
  LZC94_05800 (MurG) [WXB16788.1]
GT32
  LZC94_20535 [WXB19601.1]
GT35
  LZC94_23600 (GlgP) [WXB10861.1]
GT51
  LZC94_40355 [WXB14070.1]
  LZC94_43900 [WXB14751.1]
  LZC94_44865 (PbpC) [WXB14941.1]
GT87
  LZC94_13025 [WXB18171.1]
GT105
  LZC94_41890 [WXB14366.1]
GT119
  LZC94_05795 (FtsW) [WXB16787.1]
  LZC94_31355 (RodA) [WXB12334.1]
GTnc
  LZC94_20540 (fragment) [WXB19602.1]
  LZC94_28015 [WXB11692.1]
PL14
  LZC94_45215 [WXB15007.1]
PL31
  LZC94_03250 [WXB16296.1]
PLnc
  LZC94_07110 [WXB17036.1]
  LZC94_01500 [WXB15955.1]
CE1
  LZC94_15045 [WXB18544.1]
CE3
  LZC94_00770 [WXB15811.1]
CE4
  LZC94_47765 [WXB15508.1]
  LZC94_42125 [WXB14411.1]
CE9
  LZC94_00235 (NagA) [WXB15705.1]
AA10
  LZC94_12200 [WXB18010.1]
  LZC94_14080 [WXB18365.1]
CBM2+GH18
  LZC94_27780 [WXB11651.1]
  LZC94_33910 [WXB12835.1]
  LZC94_27685 [WXB11632.1]
CBM6+GH87
  LZC94_39440 [WXB13895.1]
CBM12+GH18
  LZC94_02975 [WXB16244.1]
  LZC94_14165 [WXB18381.1]
CBM13
  LZC94_07510 [WXB17114.1]
CBM16+GH18
  LZC94_45660 [WXB15094.1]
CBM32+CBM32+GH3
  LZC94_30705 [WXB12212.1]
CBM32+GH64
  LZC94_30710 [WXB12213.1]
CBM32+GH92+CBM32
  LZC94_00385 [WXB15735.1]
CBM35
  LZC94_00595 [WXB15777.1]
CBM35+GH5
  LZC94_37245 [WXB13478.1]
CBM48+GH13
  LZC94_09295 (GlgX) [WXB17461.1]
  LZC94_44190 (GlgB) [WXB14806.1]
CBM48+GH13+GH13
  LZC94_29890 (GlgX) [WXB12054.1]
CBM50
  LZC94_19485 [WXB19400.1]
  LZC94_38935 [WXB13797.1]
CBM56+GH16
  LZC94_12875 [WXB18141.1]
CBM63
  LZC94_00960 [WXB15849.1]
CBM92
  LZC94_48155 [WXB15579.1]
CBMnc
  LZC94_28070 [WXB11703.1]

Name of this entry: Pendulispora albinea MSr11954.